Glycine cleavage in Desulfomicrobium baculatum DSM 4028

Genome GCF_000023225.1 (Thermodesulfobacteriota); 5 of 5 orthologous groups present.

- GcvP1, Glycine cleavage system protein P (pyridoxal-binding), N-terminal domain (COG0403; EC 1.4.4.2): DBAC_RS05630 (WP_015773308.1, 442 aa)
- GcvP2, Glycine cleavage system protein P (pyridoxal-binding), C-terminal domain (COG1003; EC 1.4.4.2): DBAC_RS05625 (WP_015773307.1, 483 aa)
- GcvT, Glycine cleavage system protein T (aminomethyltransferase) (COG0404; EC 2.1.2.10): DBAC_RS03395 (WP_015772885.1, 360 aa)
- GcvH, Glycine cleavage system protein H (lipoate-binding) (COG0509): DBAC_RS05635 (WP_015773309.1, 126 aa)
- Lpd, Dihydrolipoyl dehydrogenase (COG1249; EC 1.8.1.4): DBAC_RS01775 (WP_012805553.1, 513 aa), DBAC_RS02905 (WP_012805769.1, 453 aa), DBAC_RS09445 (WP_015774067.1, 449 aa)
